EMBL GEMs Longispora albida DSM 44784: Pyruvate metabolism
Organism: Longispora albida DSM 44784
5 reactions and 3 genes.
The model file names no subsystems; reactions are grouped by the subsystem or pathway that their identifiers have in BiGG, VMH, KEGG or MetaCyc, so a group may be only a fragment of its pathway.

reaction | equation | compartment | EC | gene rule | PMID
ACKr: Acetate kinase | Acetate + ATP ⇌ Acetyl phosphate + ADP | cytosol | 2.7.2.15 | WP_026212294.1 | -
PTAr: Phosphotransacetylase | Acetyl-CoA + Phosphate ⇌ Acetyl phosphate + CoA | cytosol | 2.3.1.8 | WP_018351133.1 | -
ACS: Acetyl-CoA synthetase | Acetate + ATP + CoA → Acetyl-CoA + AMP + Diphosphate | cytosol | 6.2.1.1 | WP_018352256.1 | -
ALR3: Aldose reductase (acetol) | Acetol + H+ + NADPH → (S)-Propane-1,2-diol + NADP+ | cytosol | - | - | -
LacR: Lactate racemase | L-Lactate ⇌ D-Lactate | cytosol | 5.1.2.1 | - | -